Aspartate biosynthesis I

Organism: Vitis vinifera
Source: Plant Reactome R-VVN-1119281; GO: L-aspartate biosynthetic process (GO:0006532)

Inferred computationally, by protein orthology, from the curated rice pathway; names of forms and residue numbers follow that pathway's proteins.

Parent pathway: Amino acid biosynthesis

Steps:

Step 1. Aspartate aminotransferase
Inputs: L-Glu + OA
Outputs: L-Asp + 2OG
Compartment: cytosol
Catalysed by: aspartate transaminase, L-aspartate:2-oxoglutarate transaminase activity (EC 2.6.1.1)
Where:
  L-Glu = L-glutamate(1-)
  OA = oxaloacetate(2-)
  L-Asp = L-aspartate(1-)
  2OG = 2-oxoglutarate(2-)
  aspartate transaminase = any of Vitvi12g00158, Vitvi04g00537, Vitvi11g00318, Homologues of aminotransferase (LOC_Os01g65090)
  Homologues of aminotransferase (LOC_Os01g65090) = any of Vitvi07g01783, Vitvi18g00362
Follows, from another pathway: Asparaginase (in Asparagine degradation I)
Leads on, in another pathway, to: Formation of L-Asn catalyzed by asparagine synthase (in Asparagine biosynthesis)

Participating genes (5): Vitvi04g00537, Vitvi07g01783, Vitvi11g00318, Vitvi12g00158, Vitvi18g00362